[NiFe] hydrogenase maturation in Neomoorella glycerini

Class: Protein modification. Proteins placed by automatic annotation (unreviewed entries).

Member. Genes: hypF_2 (MGLY_04060, A0A6I5ZMI1), hypF_1 (MGLY_03350, A0A6I5ZN17)
  C-terminal L-cysteinyl-[HypE protein] + carbamoyl phosphate + ATP + H2O = C-terminal S-carboxamide-L-cysteinyl-[HypE protein] + AMP + phosphate + diphosphate + H(+) [RHEA:55636]
